Isoleucine Biosynthesis (SMP0399408, PW410375)

Organism: Citrobacter amalonaticus Y19
Category: Metabolite Pathway / Metabolic
Propagated by homology from SMP0000838

Description
Isoleucine biosynthesis begins with L-threonine from the threonine biosynthesis pathway. L-threonine interacts with threonine dehydratase biosynthetic releasing water, a hydrogen ion and (2Z)-2-aminobut-2-enoate. The latter is isomerized into a 2-iminobutanoate which interacts with water and a hydrogen ion spontaneously, resulting in the release of ammonium and 2-ketobutyric acid. 2-ketobutyric acid reacts with pyruvic acid and hydrogen ions through an acetohydroxybutanoate synthase / acetolactate synthase 2 resulting in carbon dioxide and (S)-2-Aceto-2-hydroxybutanoic acid. (S)-2-Aceto-2-hydroxybutanoic acid is reduced by an NADPH driven acetohydroxy acid isomeroreductase releasing NADP and acetohydroxy acid isomeroreductase. The latter compound is dehydrated by a dihydroxy acid dehydratase resulting in 3-methyl-2-oxovaleric acid. This compound reacts in a reversible reaction with L-glutamic acid through a Branched-chain-amino-acid aminotransferase resulting in oxoglutaric acid and L-isoleucine. L-isoleucine can also be transported into the cytoplasm through two different methods: a branched chain amino acid ABC transporter or a branched chain amino acid transporter BrnQy.

Reactions among these elements
1.  (2Z)-2-aminobut-2-enoate => 2-iminobutanoate
2. 2-iminobutanoate + Water + Hydrogen Ion => Ammonium + 2-Ketobutyric acid
3. 3-Methyl-2-oxovaleric acid <=> 2-Keto-3-methyl-valerate

Proteins
MFS transporter; L-threonine dehydratase; Penicillin-binding protein 1A; Dihydroxy-acid dehydratase; Aminodeoxychorismate lyase; ABC transporter; ABC transporter permease; Amino acid ABC transporter permease; Amino acid ABC transporter

Genes in the diagram
F384_20480

Compounds and other labels in the diagram
 (2Z)-2-aminobut-2-enoate; (R) 2,3-Dihydroxy-3-methylvalerate; (S)-2-Aceto-2-hydroxybutanoic acid; 2-iminobutanoate; 2-Keto-3-methyl-valerate; 2-Ketobutyric acid; 3-Methyl-2-oxovaleric acid; ABC Transporter; Adenosine diphosphate; Adenosine triphosphate; Amino acid; Ammonium; Carbon dioxide; Hydrogen Ion; L-Glutamic acid; L-Isoleucine; L-Threonine; NADP; NADPH; Oxoglutaric acid; Phosphate; Protein; Pyruvic acid; Sodium; Water